AGORA2 Enterococcus faecalis ERR1203921: Starch and sucrose metabolism
Organism: Enterococcus faecalis ERR1203921
10 reactions and 10 genes.

reaction | equation | compartment | EC | gene rule | PMID
1,4-beta-D-Glucan glucohydrolase | cellobiose + H2O → 2 D-glucose | cytosol | 3.2.1.21 | ERR1203921.contigs.RAST.CDS.79 or ERR1203921.contigs.RAST.CDS.1334 or ERR1203921.contigs.RAST.CDS.1329 or ERR1203921.contigs.RAST.CDS.2103 | -
beta-glucosidase (methyl-alpha-D-glucoside) | H2O + alpha-Methyl-D-glucoside ⇌ D-glucose + methanol | cytosol | 3.2.1.21 | ERR1203921.contigs.RAST.CDS.1334 or ERR1203921.contigs.RAST.CDS.79 or ERR1203921.contigs.RAST.CDS.2103 or ERR1203921.contigs.RAST.CDS.1329 | -
beta-glucosidase | H2O + beta-Methylglucoside ⇌ D-glucose + methanol | cytosol | 3.2.1.21 | ERR1203921.contigs.RAST.CDS.1329 or ERR1203921.contigs.RAST.CDS.2103 or ERR1203921.contigs.RAST.CDS.79 or ERR1203921.contigs.RAST.CDS.1334 | -
Maltose phosphorylase | Maltose + phosphate ⇌ beta D-Glucose 1-phosphate + D-glucose | cytosol | 2.4.1.8 | ERR1203921.contigs.RAST.CDS.2174 and unknown gene | -
alpha,alpha-Trehalose:orthophosphate beta-D-glucosyltransferase | phosphate + Trehalose ⇌ beta D-Glucose 1-phosphate + D-glucose | cytosol | 2.4.1.64 | unknown gene and ERR1203921.contigs.RAST.CDS.2174 | -
beta-fructofuranosidase | H2O + Sucrose 6-phosphate → D-Fructose + D-Glucose 6-phosphate | cytosol | 3.2.1.26 | - | -
trehalose 6-phosphate:phosphate b-D-glucosyltransferase | phosphate + alpha,alpha-Trehalose 6-phosphate ⇌ D-Glucose 1-phosphate + D-Glucose 6-phosphate | cytosol | 2.4.1.216 | ERR1203921.contigs.RAST.CDS.1103 | -
Alpha-Glucosidase | H2O + Maltose → 2 D-glucose | cytosol | 3.2.1.20 | ERR1203921.contigs.RAST.CDS.1790 | -
maltose-6-phosphate hydrolase | H2O + Maltose 6-phosphate → D-Glucose 6-phosphate + D-glucose | cytosol | 3.2.1.122 | - | -
maltose O-acetyltransferase | Acetyl-CoA + Maltose ⇌ Acetyl-maltose + CoA | cytosol | 2.3.1.79 | ERR1203921.contigs.RAST.CDS.1689 or ERR1203921.contigs.RAST.CDS.104 or ERR1203921.contigs.RAST.CDS.1863 | -

Genes: ERR1203921.contigs.RAST.CDS.79, ERR1203921.contigs.RAST.CDS.1334, ERR1203921.contigs.RAST.CDS.1329, ERR1203921.contigs.RAST.CDS.2103, ERR1203921.contigs.RAST.CDS.1790, ERR1203921.contigs.RAST.CDS.1689, ERR1203921.contigs.RAST.CDS.104, ERR1203921.contigs.RAST.CDS.1863, ERR1203921.contigs.RAST.CDS.2174, ERR1203921.contigs.RAST.CDS.1103